EMBL GEMs Nocardioides alkalitolerans DSM 16699: Valine, leucine, and isoleucine metabolism
Organism: Nocardioides alkalitolerans DSM 16699
18 reactions and 21 genes.
The model file names no subsystems; reactions are grouped by the subsystem or pathway that their identifiers have in BiGG, VMH, KEGG or MetaCyc, so a group may be only a fragment of its pathway.

- (R)-2,3-Dihydroxy-3-methylbutanoate => 3-Methyl-2-oxobutanoate + H2O in the cytosol. Dihydroxy-acid dehydratase (2,3-dihydroxy-3-methylbutanoate) (EC 4.2.1.9), encoded by WP_028472168.1 or WP_028473152.1 or WP_052336353.1 or WP_052337006.1.
- 3-Methyl-2-oxobutanoate + Acetyl-CoA + H2O => 3-Carboxy-3-hydroxy-4-methylpentanoate + Coenzyme A + H+ in the cytosol. 2-isopropylmalate synthase (EC 2.3.3.13), encoded by WP_028471747.1 or WP_052336345.1.
- 2-Isopropylmaleate + H2O <=> 3-Carboxy-3-hydroxy-4-methylpentanoate in the cytosol. 2-isopropylmalate hydratase (EC 4.2.1.33), encoded by WP_028472097.1 and WP_043641991.1.
- H2O + Nicotinamide adenine dinucleotide + L-Valine <=> 3-Methyl-2-oxobutanoate + H+ + Nicotinamide adenine dinucleotide - reduced + Ammonium in the cytosol. Valine dehydrogenase (EC 1.4.1.23, 1.4.1.9), encoded by WP_028474120.1.
- 2-Oxoglutarate + L-Valine <=> 3-Methyl-2-oxobutanoate + L-Glutamate in the cytosol. Valine transaminase (EC 2.6.1.6), encoded by WP_028472150.1 or WP_028473499.1.
- 3-Methyl-2-oxobutanoate + L-Alanine => Pyruvate + L-Valine in the cytosol. Valine-pyruvate aminotransferase (EC 2.6.1.66), encoded by WP_028472479.1.
- 2-Oxobutanoate + H+ + Pyruvate => (S)-2-Aceto-2-hydroxybutanoate + CO2 in the cytosol. 2-aceto-2-hydroxybutanoate synthase (EC 2.2.1.6), no gene assigned.
- (S)-2-Aceto-2-hydroxybutanoate + H+ + Nicotinamide adenine dinucleotide phosphate - reduced <=> (R)-2,3-Dihydroxy-3-methylpentanoate + Nicotinamide adenine dinucleotide phosphate in the cytosol. Ketol-acid reductoisomerase (2-Acetolactate) (EC 1.1.1.86), encoded by WP_028472165.1.
- (R)-2,3-Dihydroxy-3-methylpentanoate => (S)-3-Methyl-2-oxopentanoate + H2O in the cytosol. Dihydroxy-acid dehydratase (2,3-dihydroxy-3-methylpentanoate) (EC 4.2.1.9), encoded by WP_028472168.1 or WP_028473152.1 or WP_052337006.1.
- 2-Oxoglutarate + L-Isoleucine <=> (S)-3-Methyl-2-oxopentanoate + L-Glutamate in the cytosol. Isoleucine transaminase (EC 2.6.1.42), encoded by WP_028472150.1 or WP_028473499.1.
- 2-Oxoglutarate + L-Leucine <=> 4-Methyl-2-oxopentanoate + L-Glutamate in the cytosol. Leucine transaminase (EC 2.6.1.67), encoded by WP_028472150.1 or WP_028473499.1.
- H2O + L-Leucine + Nicotinamide adenine dinucleotide <=> 4-Methyl-2-oxopentanoate + H+ + Nicotinamide adenine dinucleotide - reduced + Ammonium in the cytosol. L leucine dehydrogenase (EC 1.4.1.9), encoded by WP_028474120.1.
- H+ + 2 Pyruvate => (S)-2-Acetolactate + CO2 in the cytosol. Acetolactate synthase (EC 2.2.1.6), encoded by (WP_028471920.1 and WP_028472166.1) or (WP_028472166.1 and WP_028472167.1).
- (R)-2,3-Dihydroxy-3-methylbutanoate + Nicotinamide adenine dinucleotide phosphate <=> (S)-2-Acetolactate + H+ + Nicotinamide adenine dinucleotide phosphate - reduced in the cytosol. Ketol-acid reductoisomerase (2,3-dihydroxy-3-methylbutanoate) (EC 1.1.1.86), encoded by WP_028472165.1.
- 3-Carboxy-2-hydroxy-4-methylpentanoate + Nicotinamide adenine dinucleotide => 3-Carboxy-4-methyl-2-oxopentanoate + H+ + Nicotinamide adenine dinucleotide - reduced in the cytosol. 3-isopropylmalate dehydrogenase (EC 1.1.1.85), encoded by WP_052336346.1.
- 3-Carboxy-4-methyl-2-oxopentanoate + H+ => 4-Methyl-2-oxopentanoate + CO2 in the cytosol. 2-Oxo-4-methyl-3-carboxypentanoate decarboxylation (EC 1.1.1.85), spontaneous (no gene).
- 3-Carboxy-2-hydroxy-4-methylpentanoate <=> 2-Isopropylmaleate + H2O in the cytosol. 3-isopropylmalate dehydratase (EC 4.2.1.33), encoded by WP_028472097.1 and WP_043641991.1.
- L-Threonine => 2-Oxobutanoate + Ammonium in the cytosol. L-threonine deaminase (EC 4.3.1.19), encoded by WP_028471786.1 or WP_028472816.1 or WP_084541447.1 or WP_084541576.1.